Organism: Mus musculus (translated from human by orthology)
Evidence: text mining, prediction, high-throughput screens or automatic expansion of pathway diagrams; not curated as such by hand

Text-mined or predicted regulation:
1. Transcription factors without a cited paper, each regulates transcription of [this gene product]: Ctcf, E2f4, Egr1, Foxa1, Foxp1, Gata3, Tfap2c [PAZAR, DoRothEA confidence D]; Mbd2 [ReMap, DoRothEA confidence D]; Nfkb1, Usf1 [RegNetwork, TRED, DoRothEA confidence D]

Target: Adra2b
Identifier: P30545
Protein name: Alpha-2B adrenergic receptor